Organism: Thalassotalea litorea. Proteins placed by automatic annotation (unreviewed entries).

Member: aldose 1-epimerase (EC 5.1.3.3). Genes: FE810_02265 (A0A5R9IUV5)
  alpha-D-glucose = beta-D-glucose [RHEA:10264]

Pathway: hexose metabolism (carbohydrate metabolism) in Thalassotalea litorea.
